# RNA processing > RNA homeostasis > mRNA deadenylation-dependent decay > mRNA decapping complex > regulatory component DCP5

Organism: Chenopodium quinoa
Source: MapMan bin assignment (MapMan store resource 546)

Genes assigned to this bin (4):
- aur62002933-ra
- aur62007742-ra
- aur62008958-ra
- aur62014545-ra

Identifier: 16.4.3.2.3
Parent bin: RNA processing > RNA homeostasis > mRNA deadenylation-dependent decay > mRNA decapping complex
